Pentose phosphate pathway in Antarcticibacterium flavum

Class: Carbohydrate degradation. Proteins placed by automatic annotation (unreviewed entries).

Sub-pathway: D-glyceraldehyde 3-phosphate and beta-D-fructose 6-phosphate from D-ribose 5-phosphate and D-xylulose 5-phosphate (non-oxidative stage)
Step 2 of 3: transaldolase (EC 2.2.1.2). Genes: fsa (FHG64_16260, A0A5B7X856)
  D-sedoheptulose 7-phosphate + D-glyceraldehyde 3-phosphate = D-erythrose 4-phosphate + beta-D-fructose 6-phosphate [RHEA:17053]

Sub-pathway: D-ribulose 5-phosphate from D-glucose 6-phosphate (oxidative stage)
Step 3 of 3: phosphogluconate dehydrogenase (NADP(+)-dependent, decarboxylating) (EC 1.1.1.44). Genes: gnd (FHG64_01570, A0A5B7WYJ1)
  6-phospho-D-gluconate + NADP(+) = D-ribulose 5-phosphate + CO2 + NADPH [RHEA:10116]
